Pathway: Phosphatidylinositol signaling system - Verticillium alfalfae
KEGG pathway val04070
Organism: Verticillium alfalfae (Eukaryotes > Fungi > Ascomycetes > Sordariomycetes)
Genes are placed on KEGG's reference pathway by orthology. The organism may not use every step.
Class: Environmental Information Processing > Signal transduction

## Reactions
* 1D-myo-Inositol 3-phosphate => myo-Inositol. 1D-myo-Inositol 3-phosphate + H2O <=> myo-Inositol + Orthophosphate (R01187, EC 3.1.3.25). Catalysed by myo-inositol-1(or 4)-monophosphatase: VDBG_08507.
* myo-Inositol + CDP-diacylglycerol => 1-Phosphatidyl-D-myo-inositol. CDP-diacylglycerol + myo-Inositol <=> CMP + 1-Phosphatidyl-D-myo-inositol (R01802, EC 2.7.8.11). Catalysed by CDP-diacylglycerol--inositol 3-phosphatidyltransferase: VDBG_05364.
* 1-Phosphatidyl-D-myo-inositol => 1,2-Diacyl-sn-glycerol + Inositol 1-phosphate. 1-Phosphatidyl-D-myo-inositol + H2O <=> Inositol 1-phosphate + 1,2-Diacyl-sn-glycerol (R03332, EC 3.1.4.11). Catalysed by phosphatidylinositol phospholipase C, delta: VDBG_01659, VDBG_03354, VDBG_09770.
* Inositol 1-phosphate => myo-Inositol. Inositol 1-phosphate + H2O <=> myo-Inositol + Orthophosphate (R01185, EC 3.1.3.25). Catalysed by myo-inositol-1(or 4)-monophosphatase: VDBG_08507.
* Phosphatidate => CDP-diacylglycerol. CTP + Phosphatidate <=> Diphosphate + CDP-diacylglycerol (R01799, EC 2.7.7.41). Catalysed by phosphatidate cytidylyltransferase: VDBG_08572.
* 1-Phosphatidyl-D-myo-inositol => 1-Phosphatidyl-1D-myo-inositol 4-phosphate. ATP + 1-Phosphatidyl-D-myo-inositol <=> ADP + 1-Phosphatidyl-1D-myo-inositol 4-phosphate (R03361, EC 2.7.1.67). Catalysed by phosphatidylinositol 4-kinase A: VDBG_05143; phosphatidylinositol 4-kinase type 2: VDBG_04391; phosphatidylinositol 4-kinase B: VDBG_06813.
* 1-Phosphatidyl-D-myo-inositol 4,5-bisphosphate => D-myo-Inositol 1,4,5-trisphosphate + 1,2-Diacyl-sn-glycerol. 1-Phosphatidyl-D-myo-inositol 4,5-bisphosphate + H2O <=> D-myo-Inositol 1,4,5-trisphosphate + 1,2-Diacyl-sn-glycerol (R03435, EC 3.1.4.11). Catalysed by phosphatidylinositol phospholipase C, delta: VDBG_01659, VDBG_03354, VDBG_09770.
* myo-Inositol 4-phosphate => myo-Inositol. myo-Inositol 4-phosphate + H2O <=> myo-Inositol + Orthophosphate (R01186, EC 3.1.3.25). Catalysed by myo-inositol-1(or 4)-monophosphatase: VDBG_08507.
* 1D-myo-Inositol 1,3,4,6-tetrakisphosphate => 1D-myo-Inositol 1,3,4,5,6-pentakisphosphate. ATP + 1D-myo-Inositol 1,3,4,6-tetrakisphosphate <=> ADP + 1D-myo-Inositol 1,3,4,5,6-pentakisphosphate (R03478, EC 2.7.1.140). Catalysed by inositol-polyphosphate multikinase: VDBG_01275.
* 1D-myo-Inositol 1,3,4,5,6-pentakisphosphate => Phytic acid. Phytic acid + ADP <=> 1D-myo-Inositol 1,3,4,5,6-pentakisphosphate + ATP (R05202, EC 2.7.1.158). Catalysed by inositol-pentakisphosphate 2-kinase: VDBG_08916.
* Phytic acid => 1-Diphosinositol pentakisphosphate. ATP + Phytic acid <=> ADP + 1-Diphosinositol pentakisphosphate (R05799, EC 2.7.4.24). Catalysed by inositol-hexakisphosphate/diphosphoinositol-pentakisphosphate 1-kinase: VDBG_08246.
* 1-Diphosinositol pentakisphosphate => 1D-myo-Inositol 1,5-bis(diphosphate) 2,3,4,6-tetrakisphosphate. ATP + 1-Diphosinositol pentakisphosphate <=> ADP + 1D-myo-Inositol 1,5-bis(diphosphate) 2,3,4,6-tetrakisphosphate (R10548, EC 2.7.4.21). Catalysed by inositol-hexakisphosphate 5-kinase: VDBG_05753.
* Phytic acid => 5-PP-InsP5. ATP + Phytic acid <=> ADP + 5-PP-InsP5 (R09087, EC 2.7.4.21). Catalysed by inositol-hexakisphosphate 5-kinase: VDBG_05753.
* 5-PP-InsP5 => 1D-myo-Inositol 1,5-bis(diphosphate) 2,3,4,6-tetrakisphosphate. ATP + 5-PP-InsP5 <=> ADP + 1D-myo-Inositol 1,5-bis(diphosphate) 2,3,4,6-tetrakisphosphate (R08964, EC 2.7.4.24). Catalysed by inositol-hexakisphosphate/diphosphoinositol-pentakisphosphate 1-kinase: VDBG_08246.
* 1D-myo-Inositol 1,3,4,5-tetrakisphosphate => 1D-myo-Inositol 1,3,4,5,6-pentakisphosphate. ATP + 1D-myo-Inositol 1,3,4,5-tetrakisphosphate <=> ADP + 1D-myo-Inositol 1,3,4,5,6-pentakisphosphate (R10953, EC 2.7.1.151). Catalysed by inositol-polyphosphate multikinase: VDBG_01275.
* D-myo-Inositol 1,4,5-trisphosphate => 1D-myo-Inositol 1,4,5,6-tetrakisphosphate. ATP + D-myo-Inositol 1,4,5-trisphosphate <=> ADP + 1D-myo-Inositol 1,4,5,6-tetrakisphosphate (R05800, EC 2.7.1.151). Catalysed by inositol-polyphosphate multikinase: VDBG_01275.
* 1D-myo-Inositol 1,4,5,6-tetrakisphosphate => 1D-myo-Inositol 1,3,4,5,6-pentakisphosphate. ATP + 1D-myo-Inositol 1,4,5,6-tetrakisphosphate <=> ADP + 1D-myo-Inositol 1,3,4,5,6-pentakisphosphate (R05801, EC 2.7.1.151). Catalysed by inositol-polyphosphate multikinase: VDBG_01275.
* 1-Phosphatidyl-D-myo-inositol 4,5-bisphosphate => 1-Phosphatidyl-1D-myo-inositol 4-phosphate. 1-Phosphatidyl-D-myo-inositol 4,5-bisphosphate + H2O <=> 1-Phosphatidyl-1D-myo-inositol 4-phosphate + Orthophosphate (R04404, EC 3.1.3.36). Catalysed by inositol polyphosphate 5-phosphatase INPP5B/F: VDBG_09511; synaptojanin: VDBG_05964.
* 1-Phosphatidyl-D-myo-inositol => 1-Phosphatidyl-1D-myo-inositol 3-phosphate. ATP + 1-Phosphatidyl-D-myo-inositol <=> ADP + 1-Phosphatidyl-1D-myo-inositol 3-phosphate (R03362, EC 2.7.1.137). Catalysed by phosphatidylinositol 3-kinase: VDBG_01674.
* 1-Phosphatidyl-1D-myo-inositol 3-phosphate => 1-Phosphatidyl-1D-myo-inositol 3,5-bisphosphate. ATP + 1-Phosphatidyl-1D-myo-inositol 3-phosphate <=> ADP + 1-Phosphatidyl-1D-myo-inositol 3,5-bisphosphate (R05802, EC 2.7.1.150). Catalysed by 1-phosphatidylinositol-3-phosphate 5-kinase: VDBG_03867.
* 1-Phosphatidyl-1D-myo-inositol 3,5-bisphosphate => 1-Phosphatidyl-1D-myo-inositol 5-phosphate. 1-Phosphatidyl-1D-myo-inositol 3,5-bisphosphate + H2O <=> 1-Phosphatidyl-1D-myo-inositol 5-phosphate + Orthophosphate (R10928, EC 3.1.3.95). Catalysed by myotubularin-related protein 6/7/8: VDBG_08718.
* Phosphatidylinositol-3,4,5-trisphosphate => 1-Phosphatidyl-1D-myo-inositol 3,4-bisphosphate. Phosphatidylinositol-3,4,5-trisphosphate + H2O <=> 1-Phosphatidyl-1D-myo-inositol 3,4-bisphosphate + Orthophosphate (R09827, EC 3.1.3.36). Catalysed by inositol polyphosphate 5-phosphatase INPP5B/F: VDBG_09511; synaptojanin: VDBG_05964.
* 1-Phosphatidyl-1D-myo-inositol 4-phosphate => 1,2-Diacyl-sn-glycerol + 1D-myo-Inositol 1,4-bisphosphate. 1-Phosphatidyl-1D-myo-inositol 4-phosphate + H2O <=> 1D-myo-Inositol 1,4-bisphosphate + 1,2-Diacyl-sn-glycerol (R10952, EC 3.1.4.11). Catalysed by phosphatidylinositol phospholipase C, delta: VDBG_01659, VDBG_03354, VDBG_09770.
* 1-Phosphatidyl-1D-myo-inositol 4-phosphate => 1-Phosphatidyl-D-myo-inositol. 1-Phosphatidyl-1D-myo-inositol 4-phosphate + H2O <=> 1-Phosphatidyl-D-myo-inositol + Orthophosphate (R11680, EC 3.1.3.-). Catalysed by phosphatidylinositol 4-phosphatase: VDBG_07242.
* 1-Phosphatidyl-D-myo-inositol => 1-Phosphatidyl-1D-myo-inositol 5-phosphate. ATP + 1-Phosphatidyl-D-myo-inositol <=> ADP + 1-Phosphatidyl-1D-myo-inositol 5-phosphate (R10951, EC 2.7.1.150). Catalysed by 1-phosphatidylinositol-3-phosphate 5-kinase: VDBG_03867.

## Other genes on the map
* VDBG_03477: calcium-independent protein kinase C [K02677; EC 2.7.11.13]
* VDBG_04469: calmodulin [K02183]
* VDBG_09353: calmodulin [K02183]
